Pathway: Carotenoid biosynthesis - Pseudomonas graminis
KEGG pathway pgg00906
Organism: Pseudomonas graminis (Prokaryotes > Bacteria > other Gammaproteobacteria > Pseudomonas)
Genes are placed on KEGG's reference pathway by orthology. The organism may not use every step.
Class: Metabolism > Metabolism of terpenoids and polyketides

Lycopene biosynthesis, geranylgeranyl-PP => lycopene (module M00097, complete in this genome)
1. Geranylgeranyl diphosphate => Prephytoene diphosphate. 2 Geranylgeranyl diphosphate <=> Diphosphate + Prephytoene diphosphate (R02065, EC 2.5.1.32). Catalysed by 15-cis-phytoene synthase: FX982_03314.
2. Prephytoene diphosphate => 15-cis-Phytoene. Prephytoene diphosphate <=> Diphosphate + 15-cis-Phytoene (R04218, EC 2.5.1.32). Catalysed by 15-cis-phytoene synthase: FX982_03314.
3. 15-cis-Phytoene => 15,9'-dicis-Phytofluene. Reaction R09653. No gene is listed for this step.
4. 15,9'-dicis-Phytofluene => 9,15,9'-tricis-zeta-Carotene. Reaction R09654. No gene is listed for this step.
5. 9,15,9'-tricis-zeta-Carotene => 9,9'-dicis-zeta-Carotene. Reaction R09655. No gene is listed for this step.
6. 9,9'-dicis-zeta-Carotene => 7,9,9'-tricis-Neurosporene. Reaction R09656. No gene is listed for this step.
7. 7,9,9'-tricis-Neurosporene => 7,9,7',9'-tetracis-Lycopene. Reaction R09658. No gene is listed for this step.
8. 7,9,7',9'-tetracis-Lycopene => Lycopene. Reaction R07512. No gene is listed for this step.
9. From the product of step 2: 15-cis-Phytoene => all-trans-Phytofluene. 15-cis-Phytoene + Acceptor <=> all-trans-Phytofluene + Reduced acceptor (R09692, EC 1.3.99.28, 1.3.99.29, 1.3.99.31). Catalysed by phytoene desaturase: FX982_03313.
10. all-trans-Phytofluene => all-trans-zeta-Carotene. all-trans-Phytofluene + Acceptor <=> all-trans-zeta-Carotene + Reduced acceptor (R04787, EC 1.3.99.28, 1.3.99.29, 1.3.99.31). Catalysed by phytoene desaturase: FX982_03313.
11. all-trans-zeta-Carotene => all-trans-Neurosporene. all-trans-zeta-Carotene + Reduced acceptor + Oxygen <=> all-trans-Neurosporene + 2 H2O + Acceptor (R04798, EC 1.3.99.26, 1.3.99.28, 1.3.99.31). Catalysed by phytoene desaturase: FX982_03313.
12. all-trans-Neurosporene => Lycopene. all-trans-Neurosporene + Reduced acceptor + Oxygen <=> Lycopene + Acceptor + 2 H2O (R04800, EC 1.3.99.26, 1.3.99.31). Catalysed by phytoene desaturase: FX982_03313.

Zeaxanthin biosynthesis, lycopene => beta-carotene => zeaxanthin (module M01045, complete in this genome)
1. Lycopene <=> gamma-Carotene (R05341, EC 5.5.1.19). Catalysed by lycopene beta-cyclase: FX982_03312.
2. gamma-Carotene <=> beta-Carotene (R03824, EC 5.5.1.19). Catalysed by lycopene beta-cyclase: FX982_03312.
3. beta-Carotene => beta-Cryptoxanthin. beta-Carotene + 2 Reduced ferredoxin + H+ + Oxygen <=> beta-Cryptoxanthin + 2 Oxidized ferredoxin + H2O (R07558, EC 1.14.15.24). Catalysed by beta-carotene 3-hydroxylase: FX982_03315, FX982_04448.
4. beta-Cryptoxanthin => Zeaxanthin. beta-Cryptoxanthin + 2 Reduced ferredoxin + H+ + Oxygen <=> Zeaxanthin + 2 Oxidized ferredoxin + H2O (R07559, EC 1.14.15.24). Catalysed by beta-carotene 3-hydroxylase: FX982_03315, FX982_04448.

Lutein biosynthesis, plants, lycopene => lutein (module M01040, partly present)
1. Lycopene => delta-Carotene. Reaction R06963. No gene is listed for this step.
2. delta-Carotene <=> alpha-Carotene (R06962, EC 5.5.1.19). Catalysed by lycopene beta-cyclase: FX982_03312.
3. alpha-Carotene => Zeinoxanthin. alpha-Carotene + 2 Reduced ferredoxin + H+ + Oxygen <=> Zeinoxanthin + 2 Oxidized ferredoxin + H2O (R07530, EC 1.14.15.24). Catalysed by beta-carotene 3-hydroxylase: FX982_03315, FX982_04448.
4. Zeinoxanthin => Lutein. Reaction R07531. No gene is listed for this step.

Further reactions
Canthaxanthin => Phoenicoxanthin. Canthaxanthin + 2 Reduced ferredoxin + H+ + Oxygen <=> Phoenicoxanthin + 2 Oxidized ferredoxin + H2O (R07568, EC 1.14.15.24). Catalysed by beta-carotene 3-hydroxylase: FX982_03315, FX982_04448.
Phoenicoxanthin => Astaxanthin. Phoenicoxanthin + 2 Reduced ferredoxin + H+ + Oxygen <=> Astaxanthin + 2 Oxidized ferredoxin + H2O (R07572, EC 1.14.15.24). Catalysed by beta-carotene 3-hydroxylase: FX982_03315, FX982_04448.
Prephytoene diphosphate => 15-cis-Phytoene. Prephytoene diphosphate <=> all-trans-Phytoene + Diphosphate (R07270, EC 2.5.1.32). Catalysed by 15-cis-phytoene synthase: FX982_03314.
all-trans-Neurosporene <=> beta-Zeacarotene (R04801, EC 5.5.1.19). Catalysed by lycopene beta-cyclase: FX982_03312.
beta-Zeacarotene <=> 7,8-Dihydro-beta-carotene (R07856, EC 5.5.1.19). Catalysed by lycopene beta-cyclase: FX982_03312.
alpha-Cryptoxanthin => Lutein. alpha-Cryptoxanthin + 2 Reduced ferredoxin + H+ + Oxygen <=> Lutein + 2 Oxidized ferredoxin + H2O (R07851, EC 1.14.15.24). Catalysed by beta-carotene 3-hydroxylase: FX982_03315, FX982_04448.
Echinenone => 3'-Hydroxyechinenone. Echinenone + 2 Reduced ferredoxin + H+ + Oxygen <=> 3'-Hydroxyechinenone + 2 Oxidized ferredoxin + H2O (R07561, EC 1.14.15.24). Catalysed by beta-carotene 3-hydroxylase: FX982_03315, FX982_04448.
3'-Hydroxyechinenone => Adonixanthin. 3'-Hydroxyechinenone + 2 Reduced ferredoxin + H+ + Oxygen <=> Adonixanthin + 2 Oxidized ferredoxin + H2O (R07569, EC 1.14.15.24). Catalysed by beta-carotene 3-hydroxylase: FX982_03315, FX982_04448.
Echinenone => 3-Hydroxyechinenone. Echinenone + 2 Reduced ferredoxin + H+ + Oxygen <=> 3-Hydroxyechinenone + 2 Oxidized ferredoxin + H2O (R07562, EC 1.14.15.24). Catalysed by beta-carotene 3-hydroxylase: FX982_03315, FX982_04448.
3-Hydroxyechinenone => Adonixanthin. 3-Hydroxyechinenone + 2 Reduced ferredoxin + H+ + Oxygen <=> Adonixanthin + 2 Oxidized ferredoxin + H2O (R07570, EC 1.14.15.24). Catalysed by beta-carotene 3-hydroxylase: FX982_03315, FX982_04448.
Zeaxanthin => Zeaxanthin diglucoside. Zeaxanthin + 2 UDP-glucose <=> Zeaxanthin diglucoside + 2 UDP (R07574, EC 2.4.1.276). Catalysed by zeaxanthin glucosyltransferase: FX982_03311.

Modules complete in this genome
Lycopene biosynthesis, geranylgeranyl-PP => lycopene (M00097)
Zeaxanthin biosynthesis, lycopene => beta-carotene => zeaxanthin (M01045)
